acetate conversion to acetyl-CoA

Organism: Anacardium occidentale
Source: CashewCyc enzyme list, placed on PMN pathways by enzyme name (computationally predicted pathway/genome database)

Reactions in order:
1. coenzyme A + acetate + ATP <=> acetyl-CoA + diphosphate + AMP (EC 6.2.1.1; ACETATE--COA-LIGASE-RXN)
   enzyme: acetyl-CoA synthetase (AMP-forming), encoded by Anaoc.0010s0592, Anaoc.0014s0706, Anaoc.0008s0151, Anaoc.0014s1209, Anaoc.0006s0599, Anaoc.0965s0002, Anaoc.0015s0690

Genes (7): Anaoc.0010s0592, Anaoc.0014s0706, Anaoc.0008s0151, Anaoc.0014s1209, Anaoc.0006s0599, Anaoc.0965s0002, Anaoc.0015s0690

Identifier: PWY0-1313
Synonyms: acetic acid conversion to acetyl-CoA
Pathway class: Carboxylic Acid Degradation
Evidence in the reference record: experimental

Summary (from the reference record of this pathway):
This pathway is widely spread, and is found in archaea, bacteria and eukarya.

When halophilic archaebacteria grow on glucose they form acetate which is excreted into the medium. This conversion is catalyzed by the enzyme acetate-CoA ligase (ADP-forming) (see acetate formation from acetyl-CoA II). In stationary phase the cells consume the excreted acetate, in a pathway that involves its conversion back to acetyl-CoA. This reverse reaction is not catalyzed by acetate-CoA ligase (ADP-forming), but by acetyl-CoA synthetase (AMP-forming) [PMID 11409546].

In yeasts, respiratory dissimilation of pyruvate is initiated by its conversion into acetyl-CoA, which occurs either a direct reaction catalyzed by the mitochondrial pyruvate dehydrogenase complex, or via an indirect route, involving pyruvate decarboxylase, acetaldehyde dehydrogenase and acetyl-coenzyme A synthetase [PMID 13522696, 8012582].

Acetate plays multiple roles in the metabolism of Escherichia coli K-12. In the absence of other substrates acetate can serve as a total source of carbon and energy. The acs pathway (named after the acs gene, which encodes acetyl-CoA synthetase (AMP-forming) in this organism) is an inducible pathway that plays a major role in the aerobic utilization of acetate. Mutant strains blocked in the acs pathway grow poorly on acetate. Mutants blocked in both pathways are unable to grow on acetate. Because it is a high-affinity system, the acs pathway is the major scavenger of acetate when extracellular concentrations of it are low. It also enables Escherichia coli to utilize propanoate. Reviewed in Clark, D.P. and John E. Cronan. EcoSal module 3.4.4 [ECOSAL].
